DNA replication in Flavobacterium noncentrifugens

Class: Genetic information processing. Proteins placed by automatic annotation (unreviewed entries).

Member: ribonucleoside-diphosphate reductase (EC 1.17.4.1). Genes: SAMN04487935_0434 (A0A1G8S7A3)
  a 2'-deoxyribonucleoside 5'-diphosphate + [thioredoxin]-disulfide + H2O = a ribonucleoside 5'-diphosphate + [thioredoxin]-dithiol [RHEA:23252]
Other members. Genes: SAMN04487935_0436 (A0A1G8S7F5)
